EMBL GEMs Brevundimonas vesicularis FDAARGOS 289: Lysine metabolism
Organism: Brevundimonas vesicularis FDAARGOS 289
6 reactions and 5 genes.
The model file names no subsystems; reactions are grouped by the subsystem or pathway that their identifiers have in BiGG, VMH, KEGG or MetaCyc, so a group may be only a fragment of its pathway.

- L-Lysine + O2 -> CO2 + H+ + H2O + 5-Aminopentanamide in the cytosol. Lysine oxygenase (EC 1.13.12.2), no gene assigned.
- H2O + 5-Aminopentanamide -> 5-Aminopentanoate + Ammonia in the cytosol. APENTAMAH (EC 3.5.1.30), no gene assigned.
- 2-Oxoglutarate + 5-Aminopentanoate <-> L-Glutamate + 5-Oxopentanoate in the cytosol. 5-aminopentanoate:2-oxoglutarate aminotransferase (EC 2.6.1.48), no gene assigned.
- H2O + NAD+ + 5-Oxopentanoate -> 2 H+ + NADH + Glutarate in the cytosol. Glutarate-semialdehyde:NAD+ oxidoreductase (EC 1.2.1.20), encoded by CEP68_RS28505 or CEP68_RS31235 or CEP68_RS26960 or CEP68_RS23800.
- ATP + CoA + Glutarate -> ADP + Phosphate + Glutaryl-CoA in the cytosol. Glutaryl-CoA synthetase (EC 6.2.1.6), encoded by sucD.
- FAD + H+ + Glutaryl-CoA -> Crotonoyl-CoA + CO2 + FADH2 in the cytosol. Glutaryl-CoA dehydrogenase (citosol) (EC 1.3.99.7), no gene assigned.

Genes: sucD, CEP68_RS28505, CEP68_RS31235, CEP68_RS26960, CEP68_RS23800